A KEGG organism pathway
Organism: Paenibacillus kribbensis (Prokaryotes > Bacteria > Bacilli > Paenibacillus)
Genes are placed on KEGG's reference pathway by orthology. The organism may not use every step.

Reaction sequence 1
(1) Tetrahydrofolate <=> 5,10-Methylenetetrahydrofolate. 5,10-Methylenetetrahydrofolate + Glycine + H2O <=> Tetrahydrofolate + L-Serine (R00945, EC 2.1.2.1). Catalysed by glycine hydroxymethyltransferase: B4V02_01960.
(2) 5,10-Methylenetetrahydrofolate <=> 5,10-Methenyltetrahydrofolate. 5,10-Methylenetetrahydrofolate + NADP+ <=> 5,10-Methenyltetrahydrofolate + NADPH (R01220, EC 1.5.1.5). Catalysed by methylenetetrahydrofolate dehydrogenase (NADP+) / methenyltetrahydrofolate cyclohydrolase: B4V02_10045, B4V02_20665.
(3) 5,10-Methenyltetrahydrofolate <=> 10-Formyltetrahydrofolate. 5,10-Methenyltetrahydrofolate + H2O <=> 10-Formyltetrahydrofolate + H+ (R01655, EC 3.5.4.9). Catalysed by methylenetetrahydrofolate dehydrogenase (NADP+) / methenyltetrahydrofolate cyclohydrolase: B4V02_10045, B4V02_20665; methenyltetrahydrofolate cyclohydrolase: B4V02_20670.
(4) 10-Formyltetrahydrofolate <=> Tetrahydrofolate. Tetrahydrofolate + Formate + ATP <=> ADP + Orthophosphate + 10-Formyltetrahydrofolate (R00943, EC 6.3.4.3). Catalysed by formate--tetrahydrofolate ligase: B4V02_18800.

Further reactions
  5-Methyltetrahydrofolate <=> Tetrahydrofolate. 5-Methyltetrahydrofolate + L-Homocysteine <=> Tetrahydrofolate + L-Methionine (R00946, EC 2.1.1.13). Catalysed by 5-methyltetrahydrofolate--homocysteine methyltransferase: B4V02_11350; methionine synthase / methylenetetrahydrofolate reductase (NADH): B4V02_09610.
  Tetrahydrofolate <=> 5,10-Methylenetetrahydrofolate. [Protein]-S8-aminomethyldihydrolipoyllysine + Tetrahydrofolate <=> Dihydrolipoylprotein + 5,10-Methylenetetrahydrofolate + Ammonia (R04125, EC 2.1.2.10). Catalysed by glycine cleavage system T protein (aminomethyltransferase): B4V02_06700.
  5,10-Methylenetetrahydrofolate <=> Dihydrofolate. dUMP + 5,10-Methylenetetrahydrofolate <=> Dihydrofolate + dTMP (R02101, EC 2.1.1.45). Catalysed by thymidylate synthase: B4V02_11525.
  Dihydrofolate <=> Tetrahydrofolate. Tetrahydrofolate + NAD+ <=> Dihydrofolate + NADH + H+ (R00936, EC 1.5.1.3). Catalysed by dihydrofolate reductase: B4V02_11530.
  Dihydrofolate <=> Tetrahydrofolate. Tetrahydrofolate + NADP+ <=> Dihydrofolate + NADPH + H+ (R00939, EC 1.5.1.3). Catalysed by dihydrofolate reductase: B4V02_11530.
  5,10-Methylenetetrahydrofolate => 5-Methyltetrahydrofolate. 5-Methyltetrahydrofolate + NAD+ <=> 5,10-Methylenetetrahydrofolate + NADH + H+ (R07168, EC 1.5.1.54). Catalysed by methionine synthase / methylenetetrahydrofolate reductase (NADH): B4V02_09610.
  5,10-Methenyltetrahydrofolate => Folinic acid. Folinic acid <=> 5,10-Methenyltetrahydrofolate + H2O (R02300, EC 2.1.2.10). Catalysed by glycine cleavage system T protein (aminomethyltransferase): B4V02_06700.
  Folinic acid => 5,10-Methenyltetrahydrofolate. ATP + Folinic acid + H+ <=> ADP + Orthophosphate + 5,10-Methenyltetrahydrofolate (R02301, EC 6.3.3.2). Catalysed by 5-formyltetrahydrofolate cyclo-ligase: B4V02_19005.
  5,10-Methenyltetrahydrofolate => Tetrahydrofolate. 5'-Phosphoribosylglycinamide + 5,10-Methenyltetrahydrofolate + H2O <=> 5'-Phosphoribosyl-N-formylglycinamide + Tetrahydrofolate (R04326, EC 2.1.2.2). Catalysed by phosphoribosylglycinamide formyltransferase 1: B4V02_21210.
  10-Formyltetrahydrofolate => Tetrahydrofolate. 10-Formyltetrahydrofolate + H2O <=> Formate + Tetrahydrofolate (R00944, EC 3.5.1.10). Catalysed by formyltetrahydrofolate deformylase: B4V02_18525.
  10-Formyltetrahydrofolate => Tetrahydrofolate. L-Methionyl-tRNA + 10-Formyltetrahydrofolate <=> Tetrahydrofolate + N-Formylmethionyl-tRNA (R03940, EC 2.1.2.9). Catalysed by methionyl-tRNA formyltransferase: B4V02_09650.
  10-Formyltetrahydrofolate <=> Tetrahydrofolate. 10-Formyltetrahydrofolate + 5'-Phosphoribosylglycinamide <=> Tetrahydrofolate + 5'-Phosphoribosyl-N-formylglycinamide (R04325, EC 2.1.2.2). Catalysed by phosphoribosylglycinamide formyltransferase 1: B4V02_21210.
  10-Formyltetrahydrofolate <=> Tetrahydrofolate. 10-Formyltetrahydrofolate + 1-(5'-Phosphoribosyl)-5-amino-4-imidazolecarboxamide <=> Tetrahydrofolate + 1-(5'-Phosphoribosyl)-5-formamido-4-imidazolecarboxamide (R04560, EC 2.1.2.3). Catalysed by phosphoribosylaminoimidazolecarboxamide formyltransferase / IMP cyclohydrolase: B4V02_21205.
  Folate => Tetrahydrofolate. Tetrahydrofolate + 2 NAD+ <=> Folate + 2 NADH + 2 H+ (R00937, EC 1.5.1.3). Catalysed by dihydrofolate reductase: B4V02_11530.
  Folate => Tetrahydrofolate. Tetrahydrofolate + 2 NADP+ <=> Folate + 2 NADPH + 2 H+ (R00940, EC 1.5.1.3). Catalysed by dihydrofolate reductase: B4V02_11530.
  Folate <=> Dihydrofolate. Dihydrofolate + NAD+ <=> Folate + NADH + H+ (R02235, EC 1.5.1.3). Catalysed by dihydrofolate reductase: B4V02_11530.
  Folate <=> Dihydrofolate. Dihydrofolate + NADP+ <=> Folate + NADPH + H+ (R02236, EC 1.5.1.3). Catalysed by dihydrofolate reductase: B4V02_11530.

Name of this pathway: One carbon pool by folate - Paenibacillus kribbensis
KEGG pathway pkb00670
Class: Metabolism > Metabolism of cofactors and vitamins

Modules complete in this genome
  Tetrahydrofolate biosynthesis, GTP => THF (M00126)
  C1-unit interconversion, prokaryotes (M00140)
  Glycine cleavage system (M00621)
